N-acetylneuraminate metabolism in Streptomyces afghaniensis 772

Class: Amino-sugar metabolism. Proteins placed by automatic annotation (unreviewed entries).

Member: N-acylneuraminate cytidylyltransferase (EC 2.7.7.43). Genes: STAFG_5071 (S4MEE7)
  an N-acylneuraminate + CTP = a CMP-N-acyl-beta-neuraminate + diphosphate [RHEA:11344]
